Ethanolamine degradation in Mycobacterium parascrofulaceum ATCC BAA-614

Class: Amine and polyamine degradation. Proteins placed by automatic annotation (unreviewed entries).

Member: ethanolamine ammonia-lyase (EC 4.3.1.7). Genes: eutC (HMPREF0591_3458, D5PBB4), eutB (HMPREF0591_3459, D5PBB5)
  ethanolamine = acetaldehyde + NH4(+) [RHEA:15313]
